A KEGG organism pathway
Organism: Dickeya dianthicola (Prokaryotes > Bacteria > Enterobacteria > Dickeya)
The steps and any description are KEGG's general ones. This genome's genes are matched to them by orthology.

## Genes
  DDI_0457: polyribonucleotide nucleotidyltransferase [K00962; EC 2.7.7.8]
  DDI_1822: crossover junction endodeoxyribonuclease RuvC [K01159; EC 3.1.21.10]
  DDI_3396: replicative DNA helicase [K02314; EC 5.6.2.3]
  DDI_0430: DNA primase [K02316; EC 2.7.7.101]
  DDI_4211: DNA polymerase I [K02335; EC 2.7.7.7]
  DDI_0792: DNA polymerase III subunit alpha [K02337; EC 2.7.7.7]
  DDI_4311: DNA polymerase III subunit beta [K02338; EC 2.7.7.7]
  DDI_0168: DNA polymerase III subunit chi [K02339; EC 2.7.7.7]
  DDI_1008: DNA polymerase III subunit delta [K02340; EC 2.7.7.7]
  DDI_2495: DNA polymerase III subunit delta' [K02341; EC 2.7.7.7]
  DDI_3113: DNA polymerase III subunit epsilon [K02342; EC 2.7.7.7]
  DDI_0921: DNA polymerase III subunit gamma/tau [K02343; EC 2.7.7.7]
  DDI_0481: DNA polymerase III subunit psi [K02344; EC 2.7.7.7]
  DDI_1840: DNA polymerase III subunit theta [K02345; EC 2.7.7.7]
  DDI_3338: primosomal replication protein N [K02686]
  DDI_3472: single-strand DNA-binding protein [K03111]
  DDI_1876: DNA topoisomerase III [K03169; EC 5.6.2.1]
  DDI_0846: DNA repair protein SbcC/Rad50 [K03546]
  DDI_0847: DNA repair protein SbcD/Mre11 [K03547]
  DDI_1824: holliday junction DNA helicase RuvA [K03550]
  DDI_1825: holliday junction DNA helicase RuvB [K03551; EC 5.6.2.4]
  DDI_3146: recombination protein RecA [K03553]
  DDI_3145: regulatory protein [K03565]
  DDI_2046: exodeoxyribonuclease V alpha subunit [K03581; EC 3.1.11.5]
  DDI_2047: exodeoxyribonuclease V beta subunit [K03582; EC 3.1.11.5]
  DDI_2048: exodeoxyribonuclease V gamma subunit [K03583; EC 3.1.11.5]
  DDI_3042: DNA repair protein RecO (recombination protein O) [K03584]
  DDI_4312: DNA replication and repair protein RecF [K03629]
  DDI_0612: DNA repair protein RecN (Recombination protein N) [K03631]
  DDI_3965: ATP-dependent DNA helicase RecQ [K03654; EC 5.6.2.4]
  DDI_3971: ATP-dependent DNA helicase UvrD/PcrA/SRS2 [K03657; EC 5.6.2.4]
  DDI_4048: primosomal protein N' (replication factor Y) (superfamily II helicase) [K04066; EC 5.6.2.4]
  DDI_0917: primosomal replication protein N'' [K04067]
  DDI_0923: recombination protein RecR [K06187]
  DDI_0504: single-stranded-DNA-specific exonuclease [K07462; EC 3.1.-.-]

Name of this pathway: Homologous recombination - Dickeya dianthicola
KEGG pathway ddq03440
Class: Genetic Information Processing > Replication and repair
